N-acetylneuraminate degradation in Bacillus oleivorans

Class: Amino-sugar metabolism. Proteins placed by automatic annotation (unreviewed entries).

Sub-pathway: D-fructose 6-phosphate from N-acetylneuraminate
Step 3 of 5: N-acylglucosamine-6-phosphate 2-epimerase (EC 5.1.3.9). Genes: nanE (SAMN05877753_10162, A0A285CGP1), SAMN05877753_101434 (A0A285CHY3), nanE (SAMN05877753_104251, A0A285CT53)
  an N-acyl-D-glucosamine 6-phosphate = an N-acyl-D-mannosamine 6-phosphate [RHEA:23932]
Step 5 of 5: glucosamine-6-phosphate deaminase (EC 3.5.99.6). Genes: nagB (SAMN05877753_106146, A0A285CYH2)
  alpha-D-glucosamine 6-phosphate + H2O = beta-D-fructose 6-phosphate + NH4(+) [RHEA:12172]
